GDP-alpha-D-mannose biosynthesis in Bifidobacterium aemilianum

Class: Nucleotide-sugar biosynthesis. Proteins placed by automatic annotation (unreviewed entries).

Other members. Genes: CRD60_02775 (A0A366K984)
